Chk1/Chk2(Cds1) mediated inactivation of Cyclin B:Cdk1 complex

Organism: Bos taurus
Source: Reactome R-BTA-75035

Inferred computationally, by protein orthology, from the curated human pathway; names of forms and residue numbers follow that pathway's proteins.

Part of: G2/M DNA damage checkpoint

Steps, following the curated links (steps without a link are placed after those that make their inputs):

1. Phosphorylation of Cdc25C at Ser216 by CHEK2
Reaction: ATP + CDC25C -> phospho-CDC25C {O-phospho-L-serine at 216} + ADP
Location: nucleoplasm
Catalyst: phospho-CHEK2 {O-phospho-L-threonine at 68, O-phospho-L-serine at 379, O-phospho-L-threonine at 383, O-phospho-L-threonine at 387}, protein serine/threonine kinase activity (EC 2.7.11.-)
References, PMID: 12766774, 10435585
Follows, from another pathway: p-T68-CHEK2 autophosphorylates (in G2/M DNA damage checkpoint)
Followed by: step 2

2. p-S216-CDC25C translocates to the cytosol
Reaction: phospho-CDC25C {O-phospho-L-serine at 216} [nucleoplasm] -> phospho-CDC25C {O-phospho-L-serine at 216} [cytosol]
References, PMID: 10330186
Follows, from another pathway: p-T774-PKN1 phosphorylates CDC25C (in RHO GTPases activate PKNs)
Followed by: step 3

3. Association of p-S216-CDC25C with 14-3-3 proteins
Reaction: phospho-CDC25C {O-phospho-L-serine at 216} + 14-3-3 dimer -> p-S216-CDC25C:14-3-3 protein complex
Location: cytosol
Where:
  14-3-3 dimer = any of YWHAH dimer, YWHAG dimer, SFN dimer, YWHAQ dimer, YWHAZ dimer, YWHAB dimer, YWHAE dimer
  YWHAH dimer = complex of 2 YWHAH
  YWHAG dimer = complex of 2 YWHAG
  SFN dimer = complex of 2 SFN
  YWHAQ dimer = complex of 2 YWHAQ
  YWHAZ dimer = complex of 2 YWHAZ
  YWHAB dimer = complex of 2 YWHAB
  YWHAE dimer = complex of 2 YWHAE
  p-S216-CDC25C:14-3-3 protein complex = complex of phospho-CDC25C {O-phospho-L-serine at 216}, 14-3-3 dimer
References, PMID: 9278512, 10330186, 9889122, 11313932
Follows, from another pathway: p-T774-PKN1 phosphorylates CDC25C (in RHO GTPases activate PKNs)

4. Wee1-mediated phosphorylation of Cyclin B1:phospho-Cdc2 complexes
Reaction: ATP + CCNB1:p-T14,T161-CDK1 -> ADP + CCNB1:p-T14,Y15,T161-CDK1
Location: nucleoplasm
Catalyst: WEE1, protein tyrosine kinase activity (EC 2.7.10.2)
Inhibitors (-): p-S-CCNA:p-T161-CDK1
Where:
  CCNB1:p-T14,T161-CDK1 = complex of CCNB1, p-T14,T161-CDK1
  p-T14,T161-CDK1: with O-phospho-L-threonine at 14, O-phospho-L-threonine at 161
  CCNB1:p-T14,Y15,T161-CDK1 = complex of p-T14,Y15,T161-CDK1, CCNB1
  p-T14,Y15,T161-CDK1: with O-phospho-L-threonine at 161, O-phospho-L-threonine at 14, O4'-phospho-L-tyrosine at 15
  p-S-CCNA:p-T161-CDK1 = any of p-S154-CCNA2:p-T161-CDK1, p-S183-CCNA1:p-T161-CDK1
  p-S154-CCNA2:p-T161-CDK1 = complex of phospho-CCNA2, p-T161-CDK1
  phospho-CCNA2: with O-phospho-L-serine at 154
  p-T161-CDK1: with O-phospho-L-threonine at 161
  p-S183-CCNA1:p-T161-CDK1 = complex of p-T161-CDK1, phospho-CCNA1
  phospho-CCNA1: with O-phospho-L-serine at 183
References, PMID: 21900495, 8428596, 1384126, 7743995, 1836978, 20347419
Follows, from another pathway: CAK phosphorylates CDK1 bound to CCNB1 (in Cyclin A/B1/B2 associated events during G2/M transition)
Leads on, in another pathway, to: Translocation of Cyclin B1:phospho-Cdc2 to the cytoplasm (in Cyclin A/B1/B2 associated events during G2/M transition); Dephosphorylation of nuclear Cyclin B1:phospho-Cdc2 (Thr 14, Tyr15) complexes by Cdc25 phosphatases (in Cyclin A/B1/B2 associated events during G2/M transition)

Members (14): CCNA1, CCNA2, CCNB1, CDC25C, CDK1, CHEK2, SFN, WEE1, YWHAB, YWHAE, YWHAG, YWHAH, YWHAQ, YWHAZ